L-homocysteine biosynthesis in Nakamurella panacisegetis

Class: Amino-acid biosynthesis. Proteins placed by automatic annotation (unreviewed entries).

Sub-pathway: L-homocysteine from S-adenosyl-L-homocysteine
Step 1 of 1: adenosylhomocysteinase (EC 3.13.2.1). Genes: ahcY (SAMN04515671_0393, A0A1H0I759)
  S-adenosyl-L-homocysteine + H2O = L-homocysteine + adenosine [RHEA:21708]
